S-adenosyl-L-methionine biosynthesis in Persicimonas caeni

Class: Amino-acid biosynthesis. Proteins placed by automatic annotation (unreviewed entries).

Sub-pathway: S-adenosyl-L-methionine from L-methionine
Step 1 of 1: methionine adenosyltransferase (EC 2.5.1.6). Genes: metK (FIV42_13665, A0A4Y6PUS1)
  L-methionine + ATP + H2O = S-adenosyl-L-methionine + phosphate + diphosphate [RHEA:21080]
